L-tryptophan biosynthesis in Comamonas flocculans

Class: Amino-acid biosynthesis. Proteins placed by automatic annotation (unreviewed entries).

Sub-pathway: L-tryptophan from chorismate
Step 1 of 5: anthranilate synthase (EC 4.1.3.27). Genes: trpE (FOZ74_08780, A0A5B8RWR3)
  chorismate + L-glutamine = anthranilate + pyruvate + L-glutamate + H(+) [RHEA:21732]
Step 2 of 5: anthranilate phosphoribosyltransferase (EC 2.4.2.18). Genes: trpD (FOZ74_08790, A0A5B8RUF8)
  N-(5-phospho-beta-D-ribosyl)anthranilate + diphosphate = 5-phospho-alpha-D-ribose 1-diphosphate + anthranilate [RHEA:11768]
Step 3 of 5: phosphoribosylanthranilate isomerase (EC 5.3.1.24). Genes: trpF (FOZ74_03410, A0A5B8RRA0)
  N-(5-phospho-beta-D-ribosyl)anthranilate = 1-(2-carboxyphenylamino)-1-deoxy-D-ribulose 5-phosphate [RHEA:21540]
Step 4 of 5: indole-3-glycerol-phosphate synthase (EC 4.1.1.48). Genes: trpC (FOZ74_08795, A0A5B8RYG6)
  1-(2-carboxyphenylamino)-1-deoxy-D-ribulose 5-phosphate + H(+) = (1S,2R)-1-C-(indol-3-yl)glycerol 3-phosphate + CO2 + H2O [RHEA:23476]
Step 5 of 5: tryptophan synthase (EC 4.2.1.20). Genes: trpB (FOZ74_03415, A0A5B8RR95), trpA (FOZ74_03420, A0A5B8RRJ3), trpB (FOZ74_14950, A0A5B8RXC4)
  (1S,2R)-1-C-(indol-3-yl)glycerol 3-phosphate + L-serine = D-glyceraldehyde 3-phosphate + L-tryptophan + H2O [RHEA:10532]
